Threonine biosynthesis in Phoenicibacter congonensis Marseille-P3241

Genome GCF_900169485.1 (Actinomycetota); 1 of 3 orthologous groups present.

- ThrC, Threonine synthase (COG0498; EC 4.2.3.1): B5449_RS02210 (WP_079535496.1, 490 aa)
  O-phospho-L-homoserine + H2O = L-threonine + phosphate
Not found in this genome: ThrB (COG0083), SrkA (COG2334)
